# Taurine and hypotaurine metabolism - Butyrivibrio hungatei
KEGG pathway bhu00430
Organism: Butyrivibrio hungatei (Prokaryotes > Bacteria > Clostridia > Butyrivibrio)
The steps and any description are KEGG's general ones. This genome's genes are matched to them by orthology.
Class: Metabolism > Metabolism of other amino acids

Phosphate acetyltransferase-acetate kinase pathway, acetyl-CoA => acetate (module M00579, complete in this genome)
(1) Acetyl-CoA <=> Acetyl phosphate. Acetyl-CoA + Orthophosphate <=> CoA + Acetyl phosphate (R00230, EC 2.3.1.8). Catalysed by phosphate acetyltransferase: bhn_III023.
(2) Acetyl phosphate <=> Acetate. ATP + Acetate <=> ADP + Acetyl phosphate (R00315, EC 2.7.2.1). Catalysed by acetate kinase: bhn_I1242.

Modules complete in this genome
  Phosphate acetyltransferase-acetate kinase pathway, acetyl-CoA => acetate (M00579)
